3,4-dihydroxybenzoate biosynthesis in Glycomyces sambucus

Class: Aromatic compound metabolism. Proteins placed by automatic annotation (unreviewed entries).

Sub-pathway: 3,4-dihydroxybenzoate from 3-dehydroquinate
Step 2 of 2: 3-dehydroshikimate dehydratase (EC 4.2.1.118). Genes: SAMN05216298_1539 (A0A1G9F389)
  3-dehydroshikimate = 3,4-dihydroxybenzoate + H2O [RHEA:24848]
